# Lipid metabolism > lipid droplet-associated activities > peroxygenase (CALEOSIN/CLO/PXG)

Organism: Allium sativum
Source: MapMan bin assignment (PLAZA 5.0)

Genes assigned to this bin (55):
- Asa3G04130
- Asa4G03595
- Asa8G01193
- Asa2G00754
- Asa0G02020
- Asa6G00069
- Asa0G00158
- Asa0G02853
- Asa3G03344
- Asa3G04451
- Asa1G01734
- Asa5G05852
- Asa2G00755
- Asa2G01546
- Asa5G03082
- Asa7G05079
- Asa3G05053
- Asa2G02186
- Asa0G01964
- Asa8G03621
- Asa4G04818
- Asa2G01545
- Asa7G00972
- Asa2G00753
- Asa5G04574
- Asa3G02846
- Asa5G03081
- Asa6G03305
- Asa2G03068
- Asa2G03133
- Asa2G03039
- Asa2G03134
- Asa7G02647
- Asa3G00006
- Asa7G05422
- Asa0G04384
- Asa4G03201
- Asa5G04067
- Asa2G03704
- Asa4G04441
- Asa7G00361
- Asa8G06262
- Asa0G04056
- Asa8G06257
- Asa0G05572
- Asa0G04423
- Asa3G00644
- Asa6G03386
- Asa1G01732
- Asa2G04716
- Asa2G00339
- Asa1G01080
- Asa4G03574
- Asa5G03087
- Asa7G05330

Identifier: 5.9.3
Parent bin: Lipid metabolism > lipid droplet-associated activities
